A KEGG organism pathway
Organism: Chromohalobacter canadensis (Prokaryotes > Bacteria > other Gammaproteobacteria > Chromohalobacter)
Projected from a reference pathway through KEGG orthologs, so not all of it need apply to this organism.
Only part of this genome's gene assignments is listed here.

Reaction sequence 1:
1) L-Glutamate => gamma-L-Glutamyl-L-cysteine. ATP + L-Glutamate + L-Cysteine <=> ADP + Orthophosphate + gamma-L-Glutamyl-L-cysteine (R00894, EC 6.3.2.2). Catalysed by glutamate---cysteine ligase: gshA (SR908_03900).
2) gamma-L-Glutamyl-L-cysteine => Glutathione. ATP + gamma-L-Glutamyl-L-cysteine + Glycine <=> ADP + Orthophosphate + Glutathione (R00497, EC 6.3.2.3). Catalysed by glutathione synthase: gshB (SR908_07705).

Further reactions:
- 5-Oxoproline => L-Glutamate. ATP + 5-Oxoproline + 2 H2O <=> ADP + Orthophosphate + L-Glutamate (R00251, EC 3.5.2.9). Catalysed by 5-oxoprolinase (ATP-hydrolysing) subunit A: SR908_12685; 5-oxoprolinase (ATP-hydrolysing) subunit B: SR908_12690.
- NADPH + Glutathione disulfide => NADP+ + Glutathione. 2 Glutathione + NADP+ <=> Glutathione disulfide + NADPH + H+ (R00115, EC 1.8.1.7). Catalysed by glutathione reductase (NADPH): gorA (SR908_00260).
- Glutathione => Glutathione disulfide. Hydrogen peroxide + 2 Glutathione <=> Glutathione disulfide + 2 H2O (R00274, EC 1.11.1.9). Catalysed by glutathione peroxidase: SR908_05070.
- Glutathione => Cys-Gly + L-Glutamate. Glutathione + H2O <=> Cys-Gly + L-Glutamate (R00494, EC 3.4.19.13). Catalysed by gamma-glutamyltranspeptidase / glutathione hydrolase: ggt (SR908_02425), SR908_11465.
- Cys-Gly => Glycine + L-Cysteine. Cys-Gly + H2O <=> L-Cysteine + Glycine (R00899, EC 3.4.11.1, 3.4.11.2, 3.4.13.-). Catalysed by leucyl aminopeptidase: SR908_05590; aminopeptidase N: pepN (SR908_03290); dipeptidase D: SR908_05785.
- Glutathione + L-Amino acid => (5-L-Glutamyl)-L-amino acid + Cys-Gly. Glutathione + L-Amino acid <=> Cys-Gly + (5-L-Glutamyl)-L-amino acid (R01262, EC 2.3.2.2). Catalysed by gamma-glutamyltranspeptidase / glutathione hydrolase: ggt, SR908_11465.
- RX + Glutathione => R-S-Glutathione. RX + Glutathione <=> Halide + R-S-Glutathione (R03522, EC 2.5.1.18). Catalysed by glutathione S-transferase: SR908_01530, SR908_04170, gstA (SR908_12600).
- R-S-Glutathione => R-S-Cysteinylglycine + L-Glutamate. R-S-Glutathione + H2O <=> R-S-Cysteinylglycine + L-Glutamate (R03916, EC 2.3.2.2). Catalysed by gamma-glutamyltranspeptidase / glutathione hydrolase: ggt, SR908_11465.
- R-S-Cysteinylglycine => S-Substituted L-cysteine + Glycine. R-S-Cysteinylglycine + H2O <=> S-Substituted L-cysteine + Glycine (R04951, EC 3.4.11.1, 3.4.11.2, 3.4.13.-). Catalysed by leucyl aminopeptidase: SR908_05590; aminopeptidase N: pepN; dipeptidase D: SR908_05785.
- Glutathione <=> Cys-Gly + 5-Oxoproline (R11861, EC 4.3.2.7). Catalysed by glutathione-specific gamma-glutamylcyclotransferase: SR908_07215.
- Glutathione => Glutathione disulfide. 2 Glutathione + ROOH <=> Glutathione disulfide + H2O + ROH (R12578, EC 1.11.1.27). Catalysed by glutaredoxin/glutathione-dependent peroxiredoxin: SR908_13215.
- NADP+ => NADPH. Isocitrate + NADP+ <=> 2-Oxoglutarate + CO2 + NADPH + H+ (R00267, EC 1.1.1.42). Catalysed by isocitrate dehydrogenase: SR908_10130.
- NADP+ => NADPH. 6-Phospho-D-gluconate + NADP+ <=> D-Ribulose 5-phosphate + CO2 + NADPH + H+ (R01528, EC 1.1.1.44). Catalysed by 6-phosphogluconate dehydrogenase: gnd (SR908_10810).
- NADP+ => NADPH. 6-Phospho-D-gluconate + NADP+ <=> 6-Phospho-2-dehydro-D-gluconate + NADPH + H+ (R02034, EC 1.1.1.43). Catalysed by phosphogluconate 2-dehydrogenase: SR908_06830.
- NADP+ => NADPH. beta-D-Glucose 6-phosphate + NADP+ <=> D-Glucono-1,5-lactone 6-phosphate + NADPH + H+ (R02736, EC 1.1.1.363, 1.1.1.49). Catalysed by glucose-6-phosphate 1-dehydrogenase: zwf (SR908_04630).
- Putrescine => Spermidine. S-Adenosylmethioninamine + Putrescine <=> 5'-Methylthioadenosine + Spermidine (R01920, EC 2.5.1.16). Catalysed by spermidine synthase: speE (SR908_07385).
- Cadaverine => Aminopropylcadaverine. S-Adenosylmethioninamine + Cadaverine <=> 5'-Methylthioadenosine + Aminopropylcadaverine (R08359, EC 2.5.1.16). Catalysed by spermidine synthase: speE.

This pathway is Glutathione metabolism - Chromohalobacter canadensis.
KEGG pathway ccag00480
Class: Metabolism > Metabolism of other amino acids

Modules complete in this genome:
- Glutathione biosynthesis, glutamate => glutathione (M00118)
